# Arginine biosynthesis - Eggerthella lenta
KEGG pathway ele00220
Organism: Eggerthella lenta (Prokaryotes > Bacteria > Actinomycetota > Eggerthella)
Genes are placed on KEGG's reference pathway by orthology. The organism may not use every step.
Class: Metabolism > Amino acid metabolism

Ornithine biosynthesis, glutamate => ornithine (module M00028, complete in this genome):
(1) L-Glutamate => N-Acetyl-L-glutamate. Acetyl-CoA + L-Glutamate <=> CoA + N-Acetyl-L-glutamate (R00259, EC 2.3.1.1). Catalysed by glutamate N-acetyltransferase / amino-acid N-acetyltransferase: Elen_0033, Elen_2343.
(2) N-Acetyl-L-glutamate => N-Acetyl-L-glutamate 5-phosphate. ATP + N-Acetyl-L-glutamate <=> ADP + N-Acetyl-L-glutamate 5-phosphate (R02649, EC 2.7.2.8). Catalysed by acetylglutamate kinase: Elen_2342.
(3) N-Acetyl-L-glutamate 5-phosphate => N-Acetyl-L-glutamate 5-semialdehyde. N-Acetyl-L-glutamate 5-semialdehyde + Orthophosphate + NADP+ <=> N-Acetyl-L-glutamate 5-phosphate + NADPH + H+ (R03443, EC 1.2.1.38). Catalysed by N-acetyl-gamma-glutamyl-phosphate reductase: Elen_2344.
(4) N-Acetyl-L-glutamate 5-semialdehyde => N-Acetylornithine. N-Acetylornithine + 2-Oxoglutarate <=> N-Acetyl-L-glutamate 5-semialdehyde + L-Glutamate (R02283, EC 2.6.1.11). Catalysed by acetylornithine/N-succinyldiaminopimelate aminotransferase: Elen_2341.
(5) N-Acetylornithine <=> L-Ornithine. N-Acetylornithine + L-Glutamate <=> L-Ornithine + N-Acetyl-L-glutamate (R02282, EC 2.3.1.35). Catalysed by glutamate N-acetyltransferase / amino-acid N-acetyltransferase: Elen_0033, Elen_2343.

Arginine biosynthesis, ornithine => arginine (module M00844, complete in this genome):
(1) Carbamoyl phosphate + L-Ornithine => L-Citrulline. Carbamoyl phosphate + L-Ornithine <=> Orthophosphate + L-Citrulline (R01398, EC 2.1.3.3). Catalysed by ornithine carbamoyltransferase: Elen_0413, Elen_1948, Elen_2708.
(2) L-Citrulline + L-Aspartate => N-(L-Arginino)succinate. ATP + L-Citrulline + L-Aspartate <=> AMP + Diphosphate + N-(L-Arginino)succinate (R01954, EC 6.3.4.5). Catalysed by argininosuccinate synthase: Elen_2339.
(3) N-(L-Arginino)succinate => L-Arginine + Fumarate. N-(L-Arginino)succinate <=> Fumarate + L-Arginine (R01086, EC 4.3.2.1). Catalysed by argininosuccinate lyase: Elen_2338.

Ornithine-ammonia cycle (module M00978, partly present):
(1) Ammonia => L-Glutamine. ATP + L-Glutamate + Ammonia <=> ADP + Orthophosphate + L-Glutamine (R00253, EC 6.3.1.2). Catalysed by glutamine synthetase: Elen_0370, Elen_2016.
(2) L-Glutamine => Carbamoyl phosphate. 2 ATP + L-Glutamine + HCO3- + H2O <=> 2 ADP + Orthophosphate + L-Glutamate + Carbamoyl phosphate (R00575, EC 6.3.5.5). Catalysed by carbamoyl-phosphate synthase large subunit: Elen_1670; carbamoyl-phosphate synthase small subunit: Elen_1671.
(3) Carbamoyl phosphate => L-Citrulline. Reaction R01398 (Elen_0413, Elen_1948, Elen_2708), as in step 1 of module M00844.
(4) L-Citrulline => N-(L-Arginino)succinate. Reaction R01954 (Elen_2339), as in step 2 of module M00844.
(5) N-(L-Arginino)succinate => L-Arginine. Reaction R01086 (Elen_2338), as in step 3 of module M00844.
(6) L-Arginine => CO2 + Ammonia. Reaction R13308. No gene is listed for this step.

Further reactions:
  Ammonia <=> Carbamoyl phosphate. ATP + Ammonia + HCO3- <=> ADP + Carbamoyl phosphate + H2O (R00150, EC 2.7.2.2). Catalysed by carbamate kinase: Elen_0673, Elen_0679, Elen_1947.
  L-Glutamate <=> Ammonia. L-Glutamate + NADP+ + H2O <=> 2-Oxoglutarate + Ammonia + NADPH + H+ (R00248, EC 1.4.1.4). Catalysed by glutamate dehydrogenase (NADP+): Elen_1801.
  L-Arginine <=> L-Citrulline. L-Arginine + H2O <=> L-Citrulline + Ammonia (R00552, EC 3.5.3.6). Catalysed by arginine deiminase: Elen_0153, Elen_1949.
  L-Glutamine => Ammonia. L-Glutamine + H2O <=> L-Glutamate + Ammonia (R00256, EC 6.3.5.5). Catalysed by carbamoyl-phosphate synthase large subunit: Elen_1670; carbamoyl-phosphate synthase small subunit: Elen_1671.
  2-Oxoglutarate => L-Glutamate. L-Alanine + 2-Oxoglutarate <=> Pyruvate + L-Glutamate (R00258, EC 2.6.1.2). Catalysed by alanine-synthesizing transaminase: Elen_1468.
  2-Oxoglutarate => L-Glutamate. L-Aspartate + 2-Oxoglutarate <=> Oxaloacetate + L-Glutamate (R00355, EC 2.6.1.1). Catalysed by aspartate aminotransferase: Elen_0186.

Modules complete in this genome:
  Ornithine biosynthesis, glutamate => ornithine (M00028)
  Arginine biosynthesis, ornithine => arginine (M00844)
